One subsystem of AGORA2 Paraburkholderia sediminicola LMG 24238, a genome-scale metabolic model of Paraburkholderia sediminicola LMG 24238, version 2.01: 19 reactions and 44 genes.
Reactions are grouped by the subsystem they have in other AGORA2 strains.

- (R)-3-hydroxybutanoyl-CoA(4-) + NADP+ ⇌ Acetoacetyl-CoA + H+ + NADPH in the cytoplasm. (R)-3-Hydroxybutanoyl-CoA:NADP+ oxidoreductase, encoded by BLT79_RS00900 or BLT79_RS31130.
- Formate + NAD+ → CO2 + NADH in the cytoplasm. Formate Dehydrogenase (EC 1.2.1.2), encoded by BLT79_RS04770 or BLT79_RS25275 or BLT79_RS20980 or BLT79_RS20975 or BLT79_RS20990 or BLT79_RS20985 or BLT79_RS24345 or BLT79_RS08840.
- Oxidized ferredoxin + 2 L-glutamate ⇌ 2-Oxoglutarate + Reduced ferredoxin + L-glutamine in the cytoplasm. glu-L[c]:ferredoxin oxidoreductase (transaminating) (EC 1.4.7.1), encoded by BLT79_RS08730.
- CoA + H+ + L-malate ⇌ Acetyl-CoA + glyoxylate + H2O in the cytoplasm. Glyoxylate synthase, reversible (EC 2.3.3.9), encoded by BLT79_RS07110 or BLT79_RS01735.
- 2 glyoxylate + H+ → 2-Hydroxy-3-oxopropanoate + CO2 in the cytoplasm. glyoxalate carboligase (EC 4.1.1.47), encoded by BLT79_RS00585.
- 3-hydroxypyruvate ⇌ 2-Hydroxy-3-oxopropanoate in the cytoplasm. hydroxypyruvate isomerase (EC 5.3.1.22), encoded by BLT79_RS04205 or BLT79_RS00580.
- 2-Hydroxy-3-oxopropanoate + H+ + NADH → D-glycerate + NAD+ in the cytoplasm. tartronate semialdehyde reductase irreversible, encoded by BLT79_RS20120 or BLT79_RS22190 or BLT79_RS00575.
- H+ + L-tartrate ⇌ CO2 + D-glycerate in the cytoplasm. (R,R)-tartrate carboxy-lyase (D-glycerate-forming) (EC 4.1.1.73), encoded by (BLT79_RS20450 or BLT79_RS23500 or BLT79_RS20795) and (BLT79_RS20795 or BLT79_RS23500 or BLT79_RS20450).
- 2-Hydroxy-3-oxopropanoate + H+ + NADPH ⇌ D-glycerate + NADP+ in the cytoplasm. tartronate semialdehyde reductase, NADP (EC 1.1.1.60), encoded by BLT79_RS22190 or BLT79_RS20120 or BLT79_RS00575.
- glyoxylate + H2O + NAD+ → 2 H+ + NADH + oxalate(2-) in the cytoplasm. Glyoxylate Oxidase, encoded by BLT79_RS20105 or BLT79_RS05640 or BLT79_RS20145 or BLT79_RS20320 or BLT79_RS12030 or BLT79_RS21585 or BLT79_RS20765 or BLT79_RS15415 or BLT79_RS05965 or BLT79_RS20470 or BLT79_RS18750 or BLT79_RS09460.
- glyoxylate + H+ + NADH → glycolate + NAD+ in the cytoplasm. Glycolate dehydrogenase (NAD) (EC 1.1.1.26), encoded by (BLT79_RS27490 or BLT79_RS18585) and (BLT79_RS18585 or BLT79_RS27490).
- glycolate + O2 → glyoxylate + Hydrogen peroxide in the cytoplasm. Glycolate oxidase (EC 1.1.3.15), encoded by unknown gene and (BLT79_RS08560 or BLT79_RS01755).
- glyoxylate + H+ + NADPH → glycolate + NADP+ in the cytoplasm. Glycolate Dehydrogenase (NADP) (EC 1.1.1.79), encoded by (BLT79_RS18585 or BLT79_RS27490) and (BLT79_RS27490 or BLT79_RS18585).
- glycolate + Ubiquinone-8 → glyoxylate + Ubiquinol-8 in the cytoplasm. Glycolate oxidase (EC 1.1.3.15), encoded by (BLT79_RS08570 or BLT79_RS01745) and (BLT79_RS08565 or BLT79_RS01750) and (BLT79_RS01755 or BLT79_RS08560).
- glycolate + Menaquinone 8 → glyoxylate + Menaquinol 8 in the cytoplasm. Glycolate oxidase (EC 1.1.3.15), encoded by (BLT79_RS08560 or BLT79_RS01755) and (BLT79_RS08570 or BLT79_RS01745) and (BLT79_RS01750 or BLT79_RS08565).
- 2-Demethylmenaquinone 8 + glycolate → 2-Demethylmenaquinol 8 + glyoxylate in the cytoplasm. Glycolate oxidase (EC 1.1.3.15), encoded by (BLT79_RS01755 or BLT79_RS08560) and (BLT79_RS01750 or BLT79_RS08565) and (BLT79_RS01745 or BLT79_RS08570).
- 2-phosphonatoglycolate(3-) + H2O → glycolate + phosphate in the cytoplasm. Phosphoglycolate Phosphatase (EC 3.1.3.18), encoded by BLT79_RS03670 or BLT79_RS22900.
- NAD+ + L-tartrate ⇌ H+ + NADH + Oxaloglycolate in the cytoplasm. tartrate dehydrogenase (EC 1.1.1.93), encoded by (BLT79_RS20450 or BLT79_RS20795 or BLT79_RS23500) and (BLT79_RS23500 or BLT79_RS20795 or BLT79_RS20450).
- NAD+ + meso-Tartrate ⇌ H+ + NADH + Oxaloglycolate in the cytoplasm. meso-Tartaric acid:NAD+ oxidoreductase (EC 1.1.1.93), encoded by (BLT79_RS20450 or BLT79_RS20795 or BLT79_RS23500) and (BLT79_RS20450 or BLT79_RS20795 or BLT79_RS23500).

Subsystem: Glyoxylate and dicarboxylate metabolism